Lipid metabolism > glycerolipid biosynthesis > phosphatidylethanolamine > CDP-ethanolamine pathway > ethanolamine kinase
Populus trichocarpa, MapMan bin assignment (PLAZA 5.0)

Identifier: 5.2.4.1.2
Parent bin: Lipid metabolism > glycerolipid biosynthesis > phosphatidylethanolamine > CDP-ethanolamine pathway

Genes assigned to this bin (1):
- LOC18100117 (probable ethanolamine kinase)
